MapMan bin: Cell wall organisation > lignin
Species: Musa acuminata
Database: MapMan bin assignment (PLAZA 5.0)
Identifier: 21.6
Parent bin: Cell wall organisation
Child terms with annotated genes: Cell wall organisation > lignin > monolignol biosynthesis (39); Cell wall organisation > lignin > monolignol conjugation and polymerization (20); Cell wall organisation > lignin > monolignol glycosylation and deglycosylation (3)

Cell wall organisation > lignin > monolignol biosynthesis (39):
Ma00_g01670, Ma00_g02580, Ma01_g01680, Ma01_g18920, Ma02_g06330, Ma02_g06840, Ma02_g12410, Ma03_g06130, Ma03_g13340, Ma03_g28520, Ma04_g06170, Ma04_g12960, Ma04_g19980, Ma05_g04220, Ma05_g11990, Ma05_g27130, Ma06_g00250, Ma06_g05540, Ma06_g15860, Ma06_g38330, Ma07_g05150, Ma07_g08410, Ma08_g11460, Ma08_g19800, Ma08_g24230,
Ma08_g24760, Ma09_g05110, Ma09_g23920, Ma09_g23950, Ma09_g25700, Ma10_g03210, Ma10_g03220, Ma10_g09050, Ma11_g03880, Ma11_g07760, Ma11_g07890, Ma11_g15990, Ma11_g19550, Ma11_g20170

Cell wall organisation > lignin > monolignol conjugation and polymerization (20):
Ma01_g13530, Ma01_g16980, Ma01_g17330, Ma02_g18120, Ma03_g08400, Ma03_g21640, Ma04_g06420, Ma04_g13290, Ma06_g06630, Ma06_g35560, Ma06_g36040, Ma07_g08520, Ma08_g21600, Ma09_g03340, Ma09_g03370, Ma09_g03710, Ma09_g16010, Ma09_g28950, Ma10_g27170, Ma11_g22550

Cell wall organisation > lignin > monolignol glycosylation and deglycosylation (3):
Ma11_g06280, Ma08_g15020, Ma04_g35340
